Organism: Mesorhizobium hawassense. Proteins placed by automatic annotation (unreviewed entries).

Other members. Genes: DPM33_24345 (A0A330HNA5)

Pathway: carnitine biosynthesis (amine and polyamine biosynthesis) in Mesorhizobium hawassense.
